Organism: Pleurocapsa PCC 7327, genome GCF_000317025.1 (Cyanobacteriota); 16 of 20 orthologous groups of one pathway present.

- PurF, Glutamine phosphoribosylpyrophosphate amidotransferase (COG0034; EC 2.4.2.14): PLE7327_RS09930 (WP_254658140.1, 518 aa)
- PurD, Phosphoribosylamine-glycine ligase (COG0151; EC 6.3.4.13): PLE7327_RS01325 (WP_254658067.1, 451 aa)
- PurN, Folate-dependent phosphoribosylglycinamide formyltransferase (COG0299; EC 2.1.2.2): PLE7327_RS18870 (WP_015145372.1, 221 aa)
- PurL1, Phosphoribosylformylglycinamidine (FGAM) synthase, synthetase domain (COG0046; EC 6.3.5.3): PLE7327_RS09925 (WP_015143704.1, 769 aa)
- PurL2, Phosphoribosylformylglycinamidine (FGAM) synthase, glutamine amidotransferase domain (COG0047; EC 6.3.5.3): PLE7327_RS14770 (WP_015144612.1, 240 aa)
- PurS, Phosphoribosylformylglycinamidine (FGAM) synthase, PurS subunit (COG1828; EC 6.3.5.3): PLE7327_RS14765 (WP_015144611.1, 92 aa)
- PurM, Phosphoribosylaminoimidazole (AIR) synthetase (COG0150; EC 6.3.3.1): PLE7327_RS13425 (WP_015144353.1, 342 aa)
- PurK, Phosphoribosylaminoimidazole carboxylase (NCAIR synthetase) (COG0026; EC 6.3.4.18): PLE7327_RS08620 (WP_015143457.1, 388 aa)
- PurE, Phosphoribosylcarboxyaminoimidazole (NCAIR) mutase (COG0041; EC 5.4.99.18): PLE7327_RS03270 (WP_015142434.1, 173 aa)
- PurC, Phosphoribosylaminoimidazole-succinocarboxamide (SAICAR) synthase (COG0152; EC 6.3.2.6): PLE7327_RS04950 (WP_015142767.1, 245 aa)
- PurB, Adenylosuccinate lyase (COG0015; EC 4.3.2.2): PLE7327_RS09460 (WP_254658137.1, 435 aa)
- PurH, Phosphoribosylaminoimidazolecarboxamide formyltransferase (AICAR transformylase) (COG0138; EC 2.1.2.3): PLE7327_RS03695 (WP_015142518.1, 516 aa)
- PurA, Adenylosuccinate synthase (COG0104; EC 6.3.4.4): PLE7327_RS19680 (WP_015145525.1, 446 aa)
- GuaB, IMP dehydrogenase/GMP reductase (COG0516; EC 1.1.1.205): PLE7327_RS05440 (WP_015142863.1, 389 aa)
- GuaA1, GMP synthase, glutamine amidotransferase domain (COG0518; EC 6.3.5.2): PLE7327_RS17740 (WP_015145176.1, 542 aa)
- GuaA2, GMP synthase, PP-ATPase domain/subunit (COG0519; EC 6.3.5.2): PLE7327_RS17740 (WP_015145176.1, 542 aa)
Not found in this genome: PurT (COG0027), PurU (COG0788), PurP (COG1759), PurO (COG3363)

Pathway or system: Purine biosynthesis.
